One subsystem of EMBL GEMs Planktothrix paucivesiculata PCC 9631, a genome-scale metabolic model of Planktothrix paucivesiculata PCC 9631: 3 reactions and 4 genes.
The model file names no subsystems; reactions are grouped by the subsystem or pathway that their identifiers have in BiGG, VMH, KEGG or MetaCyc, so a group may be only a fragment of its pathway.

1. ACP1 FMN, EC 3.1.3.2
   FMN + H2O → Phosphate + Riboflavin  (cytosol)
   Genes: WP_083621779.1

2. GTP cyclohydrolase II
   GTP + 3 H2O → Formate + 2 H+ + Diphosphate + 2 5 Diamino 6 hydroxy 4 5 phosphoribosylamino pyrimidine  (cytosol)
   Genes: WP_083620618.1 or WP_083620792.1

3. Diaminohydroxyphosphoribosylaminopyrimidine deaminase
   H+ + H2O + 2 5 Diamino 6 hydroxy 4 5 phosphoribosylamino pyrimidine → 5-Amino-6-(5'-phosphoribosylamino)uracil + Ammonium  (cytosol)
   Genes: WP_083617082.1

Genes: WP_083621779.1, WP_083617082.1, WP_083620618.1, WP_083620792.1

Subsystem: Riboflavin metabolism